brassicicene C biosynthesis in Penicillium nalgiovense
Subsystem of Pnalgiovense (Penicillium-GEMs), a genome-scale metabolic model of Penicillium nalgiovense. It holds 3 reactions and 4 genes.
The model file names no subsystems; reactions are grouped by the subsystem or pathway that their identifiers have in BiGG, VMH, KEGG or MetaCyc, so a group may be only a fragment of its pathway.

- NADPH + fusicocca-2,10(14)-diene + oxygen + H+ => fusicocca-2,10(14)-diene-8beta-ol + H2O + NADP+ in the CCO-CYTOSOL. fusicocca-2,10(14)-diene 8-hydroxylase, encoded by PENSP3T00000010774 or PENSP3T00000010837.
- fusicocca-2,10(14)-diene-8beta-ol + oxygen + NADPH + H+ => NADP+ + H2O + fusicocca-2,10(14)-diene-8beta,16-diol in the CCO-CYTOSOL. fusicocca-2,10(14)-diene-8beta-ol 16-hydroxylase, encoded by PENSP3T00000001803.
- fusicocca-2,10(14)-diene-8beta,16-diol + 2-oxoglutarate + oxygen => CO2 + succinate + fusicocca-1,10(14)-diene-3,8beta,16-triol in the CCO-CYTOSOL. no name ENZRXN-22895, encoded by PENSP3T00000011483.

Genes: PENSP3T00000001803, PENSP3T00000011483, PENSP3T00000010774, PENSP3T00000010837